# RNA biosynthesis > transcriptional activation > NIN-like superfamily > RKD transcription factor

Organism: Arabidopsis thaliana
Source: MapMan bin assignment (Mercator4 X4, Ensembl Plants 39)

Genes assigned to this bin (6):
AT5G16100 RKD1 RKD2 RKD3 RKD4 RKD5

Identifier: 15.7.6.1
Parent bin: RNA biosynthesis > transcriptional activation > NIN-like superfamily
